L-kynurenine degradation in Knoellia subterranea KCTC 19937

Class: Amino-acid degradation. Proteins placed by automatic annotation (unreviewed entries).

Sub-pathway: L-alanine and anthranilate from L-kynurenine
Step 1 of 1: kynureninase (EC 3.7.1.3). Genes: N803_07655 (A0A0A0JRD8)
  L-kynurenine + H2O = anthranilate + L-alanine + H(+) [RHEA:16813]
  3-hydroxy-L-kynurenine + H2O = 3-hydroxyanthranilate + L-alanine + H(+) [RHEA:25143]
